AGORA2 Dietzia cinnamea P4: Pyrimidine catabolism
Organism: Dietzia cinnamea P4
9 reactions and 5 genes.

- dCTP + 2 Water → dUMP + Ammonium + Diphosphate in the cytosol. dCTP aminohydrolase (dUMP-forming), encoded by g.28335.CDS.1907. MetaNetX MNXR93919.
- dUMP + Water → Deoxyuridine + hydrogenphosphate in the cytosol. 5-Nucleotidase (dUMP) (EC 3.1.3.5, 3.1.3.89), encoded by g.28335.CDS.2637. Rhea 29358; KEGG R02102; MetaNetX MNXR102028.
- dUTP + Water → dUMP + proton + Diphosphate in the cytosol. DUTP Diphosphatase (EC 3.6.1.-, 3.6.1.23, 3.6.1.9), encoded by g.28335.CDS.1560 or g.28335.CDS.1834. Rhea 10251; KEGG R02100; MetaNetX MNXR97822.
- Water + UMP → hydrogenphosphate + Uridine in the cytosol. 5-Nucleotidase (UMP) (EC 3.1.3.5), encoded by g.28335.CDS.2637. Rhea 29362; KEGG R00963; MetaNetX MNXR102032.
- dCMP + Water → Deoxycytidine + hydrogenphosphate in the cytosol. 5-Nucleotidase (dCMP) (EC 3.1.3.5, 3.1.3.89), encoded by g.28335.CDS.2637. Rhea 29366; KEGG R01664; MetaNetX MNXR102033.
- Deoxycytidine + Water + proton → Deoxyuridine + Ammonium in the cytosol. Deoxycytidine Deaminase (EC 3.5.4.5), encoded by g.28335.CDS.1907 or g.28335.CDS.269. Rhea 13436; KEGG R02485; MetaNetX MNXR97207.
- CMP + Water → Cytidine + hydrogenphosphate in the cytosol. 5-Nucleotidase (CMP) (EC 3.1.3.5, 3.1.3.91), encoded by g.28335.CDS.2637. Rhea 29370; KEGG R00511; MetaNetX MNXR102034.
- Cytidine + Water + proton → Ammonium + Uridine in the cytosol. Cytidine Deaminase (EC 3.5.4.5), encoded by g.28335.CDS.1907 or g.28335.CDS.269. Rhea 16072; KEGG R01878; MetaNetX MNXR97039.
- dTMP + Water → hydrogenphosphate + Thymidine in the cytosol. 5-Nucleotidase (dTMP) (EC 3.1.3.35, 3.1.3.5, 3.1.3.89), encoded by g.28335.CDS.2637. Rhea 11083; KEGG R01569; MetaNetX MNXR102035.

Genes: g.28335.CDS.1907, g.28335.CDS.269, g.28335.CDS.1560, g.28335.CDS.1834, g.28335.CDS.2637